Organism: Pluralibacter gergoviae. Proteins placed by automatic annotation (unreviewed entries).

Member: preQ1 synthase (EC 1.7.1.13). Genes: queF (ABW06_04895, A0A0J5LF39)
  7-aminomethyl-7-carbaguanine + 2 NADP(+) = 7-cyano-7-carbaguanine + 2 NADPH + 3 H(+) [RHEA:13409]
Member: tRNA-guanosine(34) preQ1 transglycosylase (EC 2.4.2.29). Genes: tgt (ABW06_08810, A0A089PUL8)
  7-aminomethyl-7-carbaguanine + guanosine(34) in tRNA = 7-aminomethyl-7-carbaguanosine(34) in tRNA + guanine [RHEA:24104]
Member: S-adenosylmethionine:tRNA ribosyltransferase-isomerase (EC 2.4.99.17). Genes: queA (ABW06_08815, A0A0J5LXI6)
  7-aminomethyl-7-carbaguanosine(34) in tRNA + S-adenosyl-L-methionine = epoxyqueuosine(34) in tRNA + adenine + L-methionine + 2 H(+) [RHEA:32155]
Member: epoxyqueuosine reductase (EC 1.17.99.6). Genes: queH (ABW06_04545, A0A0J5L6C6), queG (ABW06_07680, A0A0J5L8T1)
  epoxyqueuosine(34) in tRNA + AH2 = queuosine(34) in tRNA + A + H2O [RHEA:32159]

Pathway: tRNA-queuosine biosynthesis (trna modification) in Pluralibacter gergoviae.
